A KEGG organism pathway
Organism: Kyrpidia tusciae (Prokaryotes > Bacteria > Bacilli > Kyrpidia)
The steps and any description are KEGG's general ones. This genome's genes are matched to them by orthology.

Genes:
Btus_0074: transcription-repair coupling factor [K03723; EC 5.6.2.4]
Btus_2178: excinuclease ABC, A subunit [K03701]
Btus_2179: excinuclease ABC, B subunit [K03702]
Btus_0629: excinuclease ABC, C subunit [K03703]
Btus_2806: ATP-dependent DNA helicase PcrA [K03657; EC 5.6.2.4]
Btus_2242: UvrD/REP helicase [K03657; EC 5.6.2.4]
Btus_1786: UvrD/REP helicase [K03657; EC 5.6.2.4]
Btus_2426: DNA polymerase I [K02335; EC 2.7.7.7]
Btus_2805: DNA ligase, NAD-dependent [K01972; EC 6.5.1.2]
Btus_1709: type III restriction protein res subunit [K10843; EC 5.6.2.4]

Name of this pathway: Nucleotide excision repair - Kyrpidia tusciae
KEGG pathway bts03420
Class: Genetic Information Processing > Replication and repair
